RNA polymerase in Tepidiforma bonchosmolovskayae 3753O

Genome GCF_008838325.1 (Chloroflexota); 5 of 16 orthologous groups present.

- RpoA, DNA-directed RNA polymerase, alpha subunit/40 kD subunit (COG0202): Tbon_RS09525 (WP_158067484.1, 398 aa)
- RpoC, DNA-directed RNA polymerase, beta' subunit/160 kD subunit (COG0086): Tbon_RS02465 (WP_225734680.1, 1479 aa)
- RpoD, DNA-directed RNA polymerase, sigma subunit (sigma70/sigma32) (COG0568): Tbon_RS14325 (WP_318655378.1, 352 aa), Tbon_RS14450 (WP_288018187.1, 529 aa)
- RpoE, DNA-directed RNA polymerase specialized sigma subunit, sigma24 family (COG1595): Tbon_RS03525 (WP_158066330.1, 205 aa), Tbon_RS03965 (WP_225734700.1, 219 aa), Tbon_RS04735 (WP_158066553.1, 186 aa), Tbon_RS05910 (WP_158066766.1, 189 aa), Tbon_RS06650 (WP_158066904.1, 627 aa), Tbon_RS08235 (WP_158067247.1, 206 aa), Tbon_RS09340 (WP_192497877.1, 201 aa), Tbon_RS13750 (WP_192498135.1, 184 aa)
- FliA, DNA-directed RNA polymerase specialized sigma subunit (COG1191): Tbon_RS04175 (WP_098503243.1, 247 aa), Tbon_RS13165 (WP_158068119.1, 267 aa)
Not found in this genome: RpoB (COG0085), RpoE (COG3343), RpoEps (COG5503), RpoF (COG1460), RpoN (COG1508), RpoZ (COG1758), RPB5 (COG2012), RPB7 (COG1095), RPB9 (COG1594), RPB11 (COG1761), RPC10 (COG1996)
